FAD biosynthesis in Halanaerobium salsuginis

Class: Cofactor biosynthesis. Proteins placed by automatic annotation (unreviewed entries).

Sub-pathway: FAD from FMN
Step 1 of 1: FAD synthase (EC 2.7.7.2); riboflavin kinase (EC 2.7.1.26). Genes: SAMN02983006_00283 (A0A1I4F829)
  FMN + ATP + H(+) = FAD + diphosphate [RHEA:17237]
  riboflavin + ATP = FMN + ADP + H(+) [RHEA:14357]
